5-methoxycarbonylmethyl-2-thiouridine-tRNA biosynthesis in Sphenodon punctatus

Class: tRNA modification. Proteins placed by automatic annotation (unreviewed entries).

Member: tRNA carboxymethyluridine synthase (EC 2.3.1.311). Genes: ENSSPUG00000003508.1 (A0A8D0GDQ5)
  uridine(34) in tRNA + acetyl-CoA + S-adenosyl-L-methionine + H2O = 5-(carboxymethyl)uridine(34) in tRNA + 5'-deoxyadenosine + L-methionine + CoA + 2 H(+) [RHEA:61020]
Other members. Genes: ENSSPUG00000004996.1 (A0A8D0GGN9), ENSSPUG00000004916.1 (A0A8D0GIM0), CTU2 (A0A8D0GQK7), ENSSPUG00000008966.1 (A0A8D0GT96), ENSSPUG00000008934.1 (A0A8D0GW18), ENSSPUG00000008952.1 (A0A8D0GXX1), ENSSPUG00000013862.1 (A0A8D0H7Y5), URM1 (A0A8D0HI03), ENSSPUG00000019175.1 (A0A8D0HIW7)
